Organism: Fraxinus excelsior (European ash)

Inferred computationally, by protein orthology, from the curated rice pathway; names of forms and residue numbers follow that pathway's proteins.

Steps (the source gives no order):

(1) Expression of CINV1
Outputs: Homologues of CINV1
Location: cytosol
Where:
  Homologues of CINV1 = any of FRAEX38873_v2_000000030, FRAEX38873_v2_000122540

(2) Expression of DGL1
Outputs: Homologues of DGL1
Location: nucleoplasm
Where:
  Homologues of DGL1 = any of FRAEX38873_v2_000375930, FRAEX38873_v2_000335830

(3) Expression of ERF2
Outputs: FRAEX38873_v2_000348100
Location: nucleoplasm

(4) Expression of GATB
Outputs: Homologues of GATB
Location: mitochondrial matrix
Where:
  Homologues of GATB = any of FRAEX38873_v2_000281390, FRAEX38873_v2_000127970

(5) Expression of GLU3
Outputs: FRAEX38873_v2_000263430
Location: plasma membrane

(6) Expression of GNA1
Outputs: Homologues of glucosamine 6-phosphate N-acetyltransferase (LOC_Os09g31310.1)
Location: cytosol
Where:
  Homologues of glucosamine 6-phosphate N-acetyltransferase (LOC_Os09g31310.1) = any of FRAEX38873_v2_000006690, FRAEX38873_v2_000069910

(7) Expression of MOGS
Outputs: FRAEX38873_v2_000178160
Location: endoplasmic reticulum membrane

(8) Expression of SHB
Outputs: FRAEX38873_v2_000114950
Location: nucleoplasm

(9) Expression of SPR1
Outputs: Homologues of SPR1
Location: mitochondrion
Where:
  Homologues of SPR1 = any of FRAEX38873_v2_000331510, FRAEX38873_v2_000328350

(10) Expression of TOP1
Outputs: Homologues of TOP1
Location: nucleoplasm
Where:
  Homologues of TOP1 = any of FRAEX38873_v2_000170080, FRAEX38873_v2_000377860

(11) Expression of ORC3
Outputs: FRAEX38873_v2_000279290
Location: nucleoplasm

(12) Proteosomal degradation of IAA13
Inputs: Homologues of OsIAA11
Location: nucleoplasm
Where:
  Homologues of OsIAA11 = any of FRAEX38873_v2_000284380, FRAEX38873_v2_000201530, FRAEX38873_v2_000219810, FRAEX38873_v2_000220530, FRAEX38873_v2_000116120, FRAEX38873_v2_000042920, FRAEX38873_v2_000003360, FRAEX38873_v2_000228730, FRAEX38873_v2_000069680

(13) Expression of LBD1-8
Outputs: Homologues of LBD1-8
Location: nucleoplasm
Activated by: FRAEX38873_v2_000121820
Where:
  Homologues of LBD1-8 = any of FRAEX38873_v2_000176250, FRAEX38873_v2_000316510, FRAEX38873_v2_000217060, FRAEX38873_v2_000138060

(14) Binding of IAA13 to ARF19
Equation: FRAEX38873_v2_000121820 + Homologues of OsIAA11 => ARF19:IAA13
Location: nucleoplasm
Negative regulators: IAA
Where:
  ARF19:IAA13 = complex of FRAEX38873_v2_000121820, Homologues of OsIAA11
  IAA = indole-3-acetic acid

Genes (31): FRAEX38873_v2_000000030, FRAEX38873_v2_000003360, FRAEX38873_v2_000006690, FRAEX38873_v2_000042920, FRAEX38873_v2_000069680, FRAEX38873_v2_000069910, FRAEX38873_v2_000114950, FRAEX38873_v2_000116120, FRAEX38873_v2_000121820, FRAEX38873_v2_000122540, FRAEX38873_v2_000127970, FRAEX38873_v2_000138060, FRAEX38873_v2_000170080, FRAEX38873_v2_000176250, FRAEX38873_v2_000178160, FRAEX38873_v2_000201530, FRAEX38873_v2_000217060, FRAEX38873_v2_000219810, FRAEX38873_v2_000220530, FRAEX38873_v2_000228730, FRAEX38873_v2_000263430, FRAEX38873_v2_000279290, FRAEX38873_v2_000281390, FRAEX38873_v2_000284380, FRAEX38873_v2_000316510, FRAEX38873_v2_000328350, FRAEX38873_v2_000331510, FRAEX38873_v2_000335830, FRAEX38873_v2_000348100, FRAEX38873_v2_000375930, FRAEX38873_v2_000377860

Pathway: Primary root development
Plant Reactome R-FEX-9030654; GO: primary root development (GO:0080022)

Parent pathway: Root structure development